KBase model GCF_001021085.1: Exchange and demand reactions
Organism: Candidatus Liberibacter africanus PTSAPSY
31 reactions.

Boundary reactions, extracellular space, leaves the system: CO2; Succinate; Fumarate; BET; Thiamin; L-Aspartate; L-Isoleucine; L-Leucine; L-Malate; L-Valine; BIOT; L-Glutamate; L-Proline.
Boundary reactions, extracellular space, both ways: Co2+; Zn2+; Mg; Mn2+; Cl-; fe3; D-Glucose; NH3; Na+; Phosphate; Ca2+; K+; O2; H+; H2O; Sulfate; Cu2+.
Boundary reactions, cytosol, leaves the system: Biomass.